Lipoprotein biosynthesis (signal peptide cleavage) in Spinactinospora alkalitolerans

Class: Protein modification. Proteins placed by automatic annotation (unreviewed entries).

Other members. Genes: lspA (HDA32_003725, A0A852TZ38)
